fatty acid salvage in Hypericibacter adhaerens
Subsystem of Hypericibacter-adhaerens (paromita98/RECONSTRUCTION-OF-GENOME-SCALE-METABOLIC-MODEL), a genome-scale metabolic model of Hypericibacter adhaerens. It holds 81 reactions and 7 genes.

reaction | equation | compartment | EC | gene rule | PMID
Succinyl-CoA:acetyl-CoA C-acyltransferase | CoA + 3-Oxoadipyl-CoA → Acetyl-CoA + Succinyl-CoA | cytosol | 2.3.1.9, 2.3.1.16 | NZ_CP042582_1_4502391_4503671 or NZ_CP042582_1_4973085_4971922 | -
acetyl-CoA:propanoyl-CoA 2-C-acetyltransferase | Acetyl-CoA + Propionyl-CoA ⇌ CoA + 2-Methylacetoacetyl-CoA | cytosol | 2.3.1.9, 2.3.1.16 | NZ_CP042582_1_4502391_4503671 or NZ_CP042582_1_4973085_4971922 | -
butanoyl-CoA:acetyl-CoA C-butanoyltransferase | Acetyl-CoA + Butyryl-CoA ⇌ CoA + 3-Oxohexanoyl-CoA | cytosol | 2.3.1.9, 2.3.1.16 | NZ_CP042582_1_4502391_4503671 or NZ_CP042582_1_4973085_4971922 | -
(S)-Hydroxyhexanoyl-CoA:NAD+ oxidoreductase | NAD + (S)-Hydroxyhexanoyl-CoA ⇌ H+ + NADH + 3-Oxohexanoyl-CoA | cytosol | 1.1.1.35 | NZ_CP042582_1_2038860_2039690 or NZ_CP042582_1_4930486_4931340 | -
Octanoyl-CoA:acetyl-CoA C-acyltransferase | Acetyl-CoA + Octanoyl-CoA ⇌ CoA + 3-Oxodecanoyl-CoA | cytosol | 2.3.1.9, 2.3.1.16 | NZ_CP042582_1_4502391_4503671 or NZ_CP042582_1_4973085_4971922 | -
(S)-Hydroxydecanoyl-CoA:NAD+ oxidoreductase | NAD + (S)-Hydroxydecanoyl-CoA ⇌ H+ + NADH + 3-Oxodecanoyl-CoA | cytosol | 1.1.1.35 | NZ_CP042582_1_2038860_2039690 or NZ_CP042582_1_4930486_4931340 | -
myristoyl-CoA:acetylCoA C-myristoyltransferase | Acetyl-CoA + Myristoyl-CoA ⇌ CoA + 3-Oxopalmitoyl-CoA | cytosol | 2.3.1.9, 2.3.1.16 | NZ_CP042582_1_4502391_4503671 or NZ_CP042582_1_4973085_4971922 | -
(S)-3-Hydroxyhexadecanoyl-CoA:NAD+ oxidoreductase | NAD + (S)-3-Hydroxyhexadecanoyl-CoA ⇌ H+ + NADH + 3-Oxopalmitoyl-CoA | cytosol | 1.1.1.35 | NZ_CP042582_1_2038860_2039690 or NZ_CP042582_1_4930486_4931340 | -
Decanoyl-CoA:acetyl-CoA C-acyltransferase | Acetyl-CoA + Decanoyl-CoA ⇌ CoA + 3-Oxododecanoyl-CoA | cytosol | 2.3.1.9, 2.3.1.16 | NZ_CP042582_1_4502391_4503671 or NZ_CP042582_1_4973085_4971922 | -
(S)-3-Hydroxydodecanoyl-CoA:NAD+ oxidoreductase | NAD + (S)-3-Hydroxydodecanoyl-CoA ⇌ H+ + NADH + 3-Oxododecanoyl-CoA | cytosol | 1.1.1.35 | NZ_CP042582_1_2038860_2039690 or NZ_CP042582_1_4930486_4931340 | -
Hexanoyl-CoA:acetyl-CoA C-acyltransferase | Acetyl-CoA + Hexanoyl-CoA ⇌ CoA + 3-Oxooctanoyl-CoA | cytosol | 2.3.1.9, 2.3.1.16 | NZ_CP042582_1_4502391_4503671 or NZ_CP042582_1_4973085_4971922 | -
(S)-Hydroxyoctanoyl-CoA:NAD+ oxidoreductase | NAD + (S)-Hydroxyoctanoyl-CoA ⇌ H+ + NADH + 3-Oxooctanoyl-CoA | cytosol | 1.1.1.35 | NZ_CP042582_1_2038860_2039690 or NZ_CP042582_1_4930486_4931340 | -
rxn03796 | CoA + Benzoyl acetyl-CoA ⇌ H+ + Acetyl-CoA + Benzoyl-CoA | cytosol | 2.3.1.9, 2.3.1.16 | NZ_CP042582_1_4502391_4503671 or NZ_CP042582_1_4973085_4971922 | -
Acyl-CoA:acetyl-CoA C-acyltransferase | Acetyl-CoA + Acyl-CoA ⇌ CoA + 3-Oxoacyl-CoA | cytosol | 2.3.1.9, 2.3.1.16 | NZ_CP042582_1_4502391_4503671 or NZ_CP042582_1_4973085_4971922 | -
(3S)-3-Hydroxyacyl-CoA:NAD+ oxidoreductase | NAD + (S)-3-Hydroxyacyl-CoA ⇌ H+ + NADH + 3-Oxoacyl-CoA | cytosol | 1.1.1.35 | NZ_CP042582_1_2038860_2039690 or NZ_CP042582_1_4930486_4931340 | -
Lauroyl-CoA:acetyl-CoA C-acyltransferase | Acetyl-CoA + Lauroyl-CoA ⇌ CoA + 3-Oxotetradecanoyl-CoA | cytosol | 2.3.1.9, 2.3.1.16 | NZ_CP042582_1_4502391_4503671 or NZ_CP042582_1_4973085_4971922 | -
(S)-3-Hydroxytetradecanoyl-CoA:NAD+ oxidoreductase | H+ + NADH + 3-Oxotetradecanoyl-CoA → NAD + (S)-3-Hydroxytetradecanoyl-CoA | cytosol | 1.1.1.35 | NZ_CP042582_1_2038860_2039690 or NZ_CP042582_1_4930486_4931340 | -
(S)-3-Hydroxytetradecanoyl-CoA hydro-lyase | (S)-3-Hydroxytetradecanoyl-CoA ⇌ H2O + (2E)-Tetradecenoyl-CoA | cytosol | 4.2.1.17 | NZ_CP042582_1_5863069_5863842 | -
rxn07681 | Acetyl-CoA + OPC6-CoA ⇌ CoA + 3-Oxo-OPC8-CoA | cytosol | 2.3.1.9, 2.3.1.16 | NZ_CP042582_1_4502391_4503671 or NZ_CP042582_1_4973085_4971922 | -
rxn07680 | NAD + 3-Hydroxy-OPC8-CoA ⇌ H+ + NADH + 3-Oxo-OPC8-CoA | cytosol | 1.1.1.35 | NZ_CP042582_1_2038860_2039690 or NZ_CP042582_1_4930486_4931340 | -
rxn07685 | Acetyl-CoA + OPC4-CoA ⇌ CoA + 3-Oxo-OPC6-CoA | cytosol | 2.3.1.9, 2.3.1.16 | NZ_CP042582_1_4502391_4503671 or NZ_CP042582_1_4973085_4971922 | -
rxn07684 | NAD + 3-Hydroxy-OPC6-CoA ⇌ H+ + NADH + 3-Oxo-OPC6-CoA | cytosol | 1.1.1.35 | NZ_CP042582_1_2038860_2039690 or NZ_CP042582_1_4930486_4931340 | -
rxn07689 | Acetyl-CoA + (+)-7-Isojasmonic acid CoA ⇌ CoA + 3-Oxo-OPC4-CoA | cytosol | 2.3.1.9, 2.3.1.16 | NZ_CP042582_1_4502391_4503671 or NZ_CP042582_1_4973085_4971922 | -
rxn07688 | NAD + 3-Hydroxy-OPC4-CoA ⇌ H+ + NADH + 3-Oxo-OPC4-CoA | cytosol | 1.1.1.35 | NZ_CP042582_1_2038860_2039690 or NZ_CP042582_1_4930486_4931340 | -
rxn07727 | Acetyl-CoA + (4Z,7Z,10Z,13Z,16Z,19Z)-Docosahexaenoyl-CoA ⇌ CoA + (6Z,9Z,12Z,15Z,18Z,21Z)-3-Oxotetracosahexa-6,9,12,15,18,21-enoyl-CoA | cytosol | 2.3.1.9, 2.3.1.16 | NZ_CP042582_1_4502391_4503671 or NZ_CP042582_1_4973085_4971922 | -
rxn07743 | Acetyl-CoA + (4Z,7Z,10Z,13Z,16Z)-Docosapentaenoyl-CoA ⇌ CoA + (6Z,9Z,12Z,15Z,18Z)-3-Oxotetracosapenta-6,9,12,15,18-enoyl-CoA | cytosol | 2.3.1.9, 2.3.1.16 | NZ_CP042582_1_4502391_4503671 or NZ_CP042582_1_4973085_4971922 | -
7-methyl-3-oxo-6-octenoyl-CoA:acetyl-CoA C-acyltransferase | CoA + 7-Methyl-3-oxo-6-octenoyl-CoA ⇌ Acetyl-CoA + 5-Methylhex-4-enoyl-CoA | cytosol | 2.3.1.9, 2.3.1.16 | NZ_CP042582_1_4502391_4503671 or NZ_CP042582_1_4973085_4971922 | -
3-methylcrotonyl-CoA:acetyl-CoA C-acyltransferase | CoA + 5-Methyl-3-oxo-4-hexenoyl-CoA ⇌ H+ + Acetyl-CoA + Dimethylacryloyl-CoA | cytosol | 2.3.1.9, 2.3.1.16 | NZ_CP042582_1_4502391_4503671 or NZ_CP042582_1_4973085_4971922 | -
Butanoate:CoA ligase (AMP-forming) | ATP + CoA + Butyrate → PPi + H+ + AMP + Butyryl-CoA | cytosol | 6.2.1.3 | NZ_CP042582_1_3287269_3285674 | -
Palmitate:CoA ligase (AMP-forming) | ATP + CoA + Palmitate → PPi + H+ + AMP + Palmitoyl-CoA | cytosol | 6.2.1.3 | NZ_CP042582_1_3287269_3285674 | -
(S)-3-Hydroxybutanoyl-CoA:NAD+ oxidoreductase | NAD + (S)-3-Hydroxybutyryl-CoA ⇌ H+ + NADH + Acetoacetyl-CoA | cytosol | 1.1.1.35 | NZ_CP042582_1_2038860_2039690 or NZ_CP042582_1_4930486_4931340 | -
(S)-3-Hydroxydodecanoyl-CoA hydro-lyase | (S)-3-Hydroxydodecanoyl-CoA ⇌ H2O + (2E)-Dodecenoyl-CoA | cytosol | 4.2.1.17 | NZ_CP042582_1_5863069_5863842 | -
(S)-3-Hydroxyhexadecanoyl-CoA hydro-lyase | (S)-3-Hydroxyhexadecanoyl-CoA ⇌ H2O + (2E)-Hexadecenoyl-CoA | cytosol | 4.2.1.17 | NZ_CP042582_1_5863069_5863842 | -
(S)-Hydroxydecanoyl-CoA hydro-lyase | (S)-Hydroxydecanoyl-CoA ⇌ H2O + (2E)-Decenoyl-CoA | cytosol | 4.2.1.17 | NZ_CP042582_1_5863069_5863842 | -
(S)-Hydroxyoctanoyl-CoA hydro-lyase | (S)-Hydroxyoctanoyl-CoA ⇌ H2O + (2E)-Octenoyl-CoA | cytosol | 4.2.1.17 | NZ_CP042582_1_5863069_5863842 | -
(S)-Hydroxyhexanoyl-CoA hydro-lyase | (S)-Hydroxyhexanoyl-CoA ⇌ H2O + (2E)-Hexenoyl-CoA | cytosol | 4.2.1.17 | NZ_CP042582_1_5863069_5863842 | -
3alpha,7alpha,24-trihydroxy-5beta-cholestanoyl-CoA:NAD+ oxidoreductase | NAD + 3alpha,7alpha,24-Trihydroxy-5beta-cholestanoyl-CoA ⇌ H+ + NADH + 3alpha,7alpha-Dihydroxy-5beta-24-oxocholestanoyl-CoA | cytosol | 1.1.1.35 | NZ_CP042582_1_2038860_2039690 or NZ_CP042582_1_4930486_4931340 | -
acetyl-CoA C-acyltransferase, putative / 3-ketoacyl-CoA thiolase, putative | CoA + 3alpha,7alpha-Dihydroxy-5beta-24-oxocholestanoyl-CoA → Propionyl-CoA + Chenodeoxyglycocholoyl-CoA | cytosol | 2.3.1.9, 2.3.1.16 | NZ_CP042582_1_4502391_4503671 or NZ_CP042582_1_4973085_4971922 | -
3alpha,7alpha,12alpha,24-tetrahydroxy-5beta-cholestanoyl-CoA:NAD+ oxidoreductase | NAD + 3alpha,7alpha,12alpha,24-Tetrahydroxy-5beta-cholestanoyl-CoA ⇌ H+ + NADH + 3alpha,7alpha,12alpha-Trihydroxy-5beta-24-oxocholestanoyl-CoA | cytosol | 1.1.1.35 | NZ_CP042582_1_2038860_2039690 or NZ_CP042582_1_4930486_4931340 | -
3alpha,7alpha,12alpha,24-tetrahydroxy-5beta-cholestanoyl-CoA:NAD+ oxidoreductase | NAD + (24R,25R)-3alpha,7alpha,12alpha,24-Tetrahydroxy-5beta-cholestan-26- oyl-CoA ⇌ H+ + NADH + 3alpha,7alpha,12alpha-Trihydroxy-5beta-24-oxocholestanoyl-CoA | cytosol | 1.1.1.35 | NZ_CP042582_1_2038860_2039690 or NZ_CP042582_1_4930486_4931340 | -
(3S)-3-Hydroxyacyl-CoA:NAD+ oxidoreductase | NAD + (Hydroxymethylphenyl)succinyl-CoA ⇌ H+ + NADH + Benzoylsuccinyl-CoA | cytosol | 1.1.1.35 | NZ_CP042582_1_2038860_2039690 or NZ_CP042582_1_4930486_4931340 | -
(S)-3-hydroxyacyl-CoA:NAD+ oxidoreductase | H+ + NADH + 3-Oxoadipyl-CoA → NAD + (3S)-3-Hydroxyadipyl-CoA | cytosol | 1.1.1.35 | NZ_CP042582_1_2038860_2039690 or NZ_CP042582_1_4930486_4931340 | -
FACOAL140(ISO) | ATP + CoA + fa1 → PPi + AMP + fa1coa | cytosol | 6.2.1.3 | NZ_CP042582_1_3287269_3285674 | -
FACOAL150(anteiso) | ATP + CoA + fa4 → PPi + AMP + fa4coa | cytosol | 6.2.1.3 | NZ_CP042582_1_3287269_3285674 | -
FACOAL150(ISO) | ATP + CoA + fa3 → PPi + AMP + fa3coa | cytosol | 6.2.1.3 | NZ_CP042582_1_3287269_3285674 | -
FACOAL160(ISO) | ATP + CoA + fa6 → PPi + AMP + fa6coa | cytosol | 6.2.1.3 | NZ_CP042582_1_3287269_3285674 | -
FACOAL170(anteiso) | ATP + CoA + fa12 → PPi + AMP + fa12coa | cytosol | 6.2.1.3 | NZ_CP042582_1_3287269_3285674 | -
FACOAL170(ISO) | ATP + CoA + fa11 → PPi + AMP + fa11coa | cytosol | 6.2.1.3 | NZ_CP042582_1_3287269_3285674 | -
acyl-coenzyme A ligase | ATP + CoA + Myristic acid → PPi + H+ + AMP + Myristoyl-CoA | cytosol | 6.2.1.3 | NZ_CP042582_1_3287269_3285674 | -
(3S)-3-Hydroxyacyl-CoA hydro-lyase | (S)-3-Hydroxyacyl-CoA ⇌ H2O + trans-2-Enoyl-CoA | cytosol | 4.2.1.17 | NZ_CP042582_1_5863069_5863842 | -
rxn07679 | 3-Hydroxy-OPC8-CoA ⇌ H2O + trans-2-Enoyl-OPC8-CoA | cytosol | 4.2.1.17 | NZ_CP042582_1_5863069_5863842 | -
rxn07683 | 3-Hydroxy-OPC6-CoA ⇌ H2O + trans-2-Enoyl-OPC6-CoA | cytosol | 4.2.1.17 | NZ_CP042582_1_5863069_5863842 | -
rxn07687 | 3-Hydroxy-OPC4-CoA ⇌ H2O + trans-2-Enoyl-OPC4-CoA | cytosol | 4.2.1.17 | NZ_CP042582_1_5863069_5863842 | -
3-hydroxy-5-methylhex-4-enoyl-CoA:NAD+ oxidoreductase | NAD + 3-Hydroxy-5-methylhex-4-enoyl-CoA ⇌ H+ + NADH + 5-Methyl-3-oxo-4-hexenoyl-CoA | cytosol | 1.1.1.35 | NZ_CP042582_1_2038860_2039690 or NZ_CP042582_1_4930486_4931340 | -
fatty-acid-CoA ligase (decanoate transport via vectoral Co-A coupling) | ATP [cytosol] + CoA [cytosol] + H+ [extracellular space] + Decanoate [extracellular space] → PPi [cytosol] + 2 H+ [cytosol] + AMP [cytosol] + Decanoyl-CoA [cytosol] | several | 6.2.1.3 | NZ_CP042582_1_3287269_3285674 | -
fatty-acid-CoA ligase (dodecanoate transport via vectoral Co-A coupling) | ATP [cytosol] + CoA [cytosol] + H+ [extracellular space] + ddca [extracellular space] → PPi [cytosol] + 2 H+ [cytosol] + AMP [cytosol] + Lauroyl-CoA [cytosol] | several | 6.2.1.3 | NZ_CP042582_1_3287269_3285674 | -
fatty-acid-CoA ligase (tetradecanoate transport via vectoral Co-A coupling) | ATP [cytosol] + CoA [cytosol] + H+ [extracellular space] + Myristic acid [extracellular space] → PPi [cytosol] + 2 H+ [cytosol] + AMP [cytosol] + Myristoyl-CoA [cytosol] | several | 6.2.1.3 | NZ_CP042582_1_3287269_3285674 | -
fatty-acid-CoA ligase (tetradecenoate transport via vectoral Co-A coupling) | ATP [cytosol] + CoA [cytosol] + H+ [extracellular space] + tetradecenoate [extracellular space] → PPi [cytosol] + H+ [cytosol] + AMP [cytosol] + Tetradecenoyl-CoA [cytosol] | several | 6.2.1.3 | NZ_CP042582_1_3287269_3285674 | -
fatty-acid-CoA ligase (hexadecanoate transport via vectoral Co-A coupling) | ATP [cytosol] + CoA [cytosol] + H+ [extracellular space] + Palmitate [extracellular space] → PPi [cytosol] + 2 H+ [cytosol] + AMP [cytosol] + Palmitoyl-CoA [cytosol] | several | 6.2.1.3 | NZ_CP042582_1_3287269_3285674 | -
fatty-acid-CoA ligase (hexadecenoate transport via vectoral Co-A coupling) | ATP [cytosol] + CoA [cytosol] + H+ [extracellular space] + hexadecenoate [extracellular space] → PPi [cytosol] + H+ [cytosol] + AMP [cytosol] + Hexadecenoyl-CoA [cytosol] | several | 6.2.1.3 | NZ_CP042582_1_3287269_3285674 | -
fatty-acid-CoA ligase (octadecanoate transport via vectoral Co-A coupling) | ATP [cytosol] + CoA [cytosol] + H+ [extracellular space] + ocdca [extracellular space] → PPi [cytosol] + 2 H+ [cytosol] + AMP [cytosol] + strcoa [cytosol] | several | 6.2.1.3 | NZ_CP042582_1_3287269_3285674 | -
fatty-acid-CoA ligase (octadecenoate transport via vectoral Co-A coupling) | ATP [cytosol] + CoA [cytosol] + H+ [extracellular space] + octadecenoate [extracellular space] → PPi [cytosol] + H+ [cytosol] + AMP [cytosol] + Octadecenoyl-CoA [cytosol] | several | 6.2.1.3 | NZ_CP042582_1_3287269_3285674 | -
fatty-acid-CoA ligase (hexanoate transport via vectoral Co-A coupling) | ATP [cytosol] + CoA [cytosol] + H+ [extracellular space] + Hexanoate [extracellular space] → PPi [cytosol] + 2 H+ [cytosol] + AMP [cytosol] + Hexanoyl-CoA [cytosol] | several | 6.2.1.3 | NZ_CP042582_1_3287269_3285674 | -
fatty-acid-CoA ligase (octanoate transport via vectoral Co-A coupling) | ATP [cytosol] + CoA [cytosol] + H+ [extracellular space] + octanoate [extracellular space] → PPi [cytosol] + 2 H+ [cytosol] + AMP [cytosol] + Octanoyl-CoA [cytosol] | several | 6.2.1.3 | NZ_CP042582_1_3287269_3285674 | -
3-hydroxyacyl-CoA dehydrogenase (3-oxooctadecanoyl-CoA) | NAD + (S)-3-Hydroxyoctadecanoyl-CoA → H+ + NADH + 3-Oxostearoyl-CoA | cytosol | 1.1.1.35 | NZ_CP042582_1_2038860_2039690 or NZ_CP042582_1_4930486_4931340 | -
3-ketoacyl-CoA thiolase | CoA + 3-Oxostearoyl-CoA → H+ + Acetyl-CoA + Palmitoyl-CoA | cytosol | 2.3.1.9, 2.3.1.16 | NZ_CP042582_1_4502391_4503671 or NZ_CP042582_1_4973085_4971922 | -
octanoyl-CoA ligase | ATP + CoA + octanoate → PPi + H+ + AMP + Octanoyl-CoA | cytosol | 6.2.1.3 | NZ_CP042582_1_3287269_3285674 | -
fatty-acid--CoA ligase (octadecynoate) | ATP + CoA + octadecynoate → PPi + AMP + Octadecynoyl-CoA | cytosol | 6.2.1.3 | NZ_CP042582_1_3287269_3285674 | -
acyl-coenzyme A ligase | ATP + CoA + ocdca → PPi + H+ + AMP + strcoa | cytosol | 6.2.1.3 | NZ_CP042582_1_3287269_3285674 | -
acyl-coenzyme A ligase | ATP + CoA + ddca → PPi + H+ + AMP + Lauroyl-CoA | cytosol | 6.2.1.3 | NZ_CP042582_1_3287269_3285674 | -
fatty-acid--CoA ligase (decanoate), peroxisomal | ATP + CoA + Decanoate → PPi + H+ + AMP + Decanoyl-CoA | cytosol | 6.2.1.3 | NZ_CP042582_1_3287269_3285674 | -
fatty-acid--CoA ligase (Iso-C16:1) | ATP + CoA + Fatty acid (Iso-C16:1) ⇌ PPi + H+ + AMP + Iso-C16:1 CoA | cytosol | 6.2.1.3 | NZ_CP042582_1_3287269_3285674 | -
fatty-acid--CoA ligase (anteiso-C17:1) | ATP + CoA + Fatty acid (Anteiso-C17:1) ⇌ PPi + H+ + AMP + Anteiso-C17:1 CoA | cytosol | 6.2.1.3 | NZ_CP042582_1_3287269_3285674 | -
fatty-acid--CoA ligase (Iso-C17:1) | ATP + CoA + Fatty acid (Iso-C17:1) ⇌ PPi + H+ + AMP + Iso-C17:1 CoA | cytosol | 6.2.1.3 | NZ_CP042582_1_3287269_3285674 | -
fatty-acid--CoA ligase (Iso-C14:0) | ATP + CoA + fa1 → PPi + AMP + Iso-C14:0 CoA | cytosol | 6.2.1.3 | NZ_CP042582_1_3287269_3285674 | -
fatty-acid--CoA ligase (anteiso-C15:0) | ATP + CoA + fa4 → PPi + AMP + Anteiso-C15:0 CoA | cytosol | 6.2.1.3 | NZ_CP042582_1_3287269_3285674 | -
fatty-acid--CoA ligase (Iso-C15:0) | ATP + CoA + fa3 → PPi + AMP + Iso-C15:0 CoA | cytosol | 6.2.1.3 | NZ_CP042582_1_3287269_3285674 | -
fatty-acid--CoA ligase (Iso-C16:0) | ATP + CoA + fa6 → PPi + AMP + Iso-C16:0 CoA | cytosol | 6.2.1.3 | NZ_CP042582_1_3287269_3285674 | -
fatty-acid--CoA ligase (Iso-C17:0) | ATP + CoA + fa11 → PPi + AMP + Iso-C17:0 CoA | cytosol | 6.2.1.3 | NZ_CP042582_1_3287269_3285674 | -
acyl coa transferase (c18:1(c9)) | ATP + CoA + Oleate → PPi + H+ + AMP + cis-octadec-9-enoyl-coa | cytosol | 6.2.1.3 | NZ_CP042582_1_3287269_3285674 | -
3-Hydroxy-2-methylpropanoate:NAD+ oxidoreductase | NAD + (2R)-3-hydroxy-2-methylpropanoate ⇌ H+ + NADH + (2S)-2-methyl-3-oxopropanoate | cytosol | 1.1.1.35 | NZ_CP042582_1_2038860_2039690 or NZ_CP042582_1_3379405_3378527 or NZ_CP042582_1_4930486_4931340 | -

Genes: NZ_CP042582_1_4502391_4503671, NZ_CP042582_1_4973085_4971922, NZ_CP042582_1_3287269_3285674, NZ_CP042582_1_2038860_2039690, NZ_CP042582_1_4930486_4931340, NZ_CP042582_1_5863069_5863842, NZ_CP042582_1_3379405_3378527